One subsystem of AGORA2 Veillonella atypica ACS 134 V Col7a, a genome-scale metabolic model of Veillonella atypica ACS 134 V Col7a, version 2.01: 5 reactions and 7 genes.

reaction | equation | compartment | EC | gene rule | PMID
S-Alkyl-L-cysteine S-oxide alkyl-sulfenate-lyase | S-Alkyl-L-cysteine S-oxide <=> 2-aminoacrylic acid + Alkyl sulfenate | cytosol | - | WP_005381633.1 or HMPREF9684_RS08645 | -
thiol-containing-reductant:hydroperoxide oxidoreductase | 2 Aryl thiol + Hydroperoxide <=> H2O + alcohol + Oxidized thiol-containing reductant (R-S-S-R) | cytosol | - | WP_005379753.1 | -
S-Methyl-3-phospho-1-thio-D-glycerate phosphohydrolase | H2O + S-Methyl-3-phospho-1-thio-D-glycerate <=> H+ + S-Methyl-1-thio-D-glycerate + phosphate | cytosol | - | HMPREF9684_RS03285 or HMPREF9684_RS03240 or WP_005378705.1 | -
Thioredoxin reductase (EC 1.8.1.9) | H+ + NADPH + Oxidized thioredoxin <=> NADP+ + Reduced thioredoxin | cytosol | 1.8.1.9 | - | -
Thiosulfate thiol sulfurtransferase | 2 Reduced glutathione + thiosulfate(2-) <=> Oxidized glutathione + Hydrogen sulfide + Sulfite | cytosol | - | WP_005379889.1 | -

Genes: WP_005381633.1, HMPREF9684_RS08645, WP_005379753.1, HMPREF9684_RS03285, HMPREF9684_RS03240, WP_005378705.1, WP_005379889.1

Subsystem: Sulfur metabolism